Threonine biosynthesis in Jeotgalibaca dankookensis EX-07

Genome GCF_002005405.1 (Bacilli); 1 of 3 orthologous groups present.

- ThrB, Homoserine kinase (COG0083; EC 2.7.1.39): BW727_RS02115 (WP_233418548.1, 224 aa)
Not found in this genome: SrkA (COG2334), ThrC (COG0498)
